AGORA2 Prevotella melaninogenica D18: Phenylalanine metabolism
Organism: Prevotella melaninogenica D18
12 reactions and 18 genes.
Reactions are grouped by the subsystem they have in other AGORA2 strains.

1. 3-deoxy-D-arabino-heptulosonate 7-phosphate synthetase, EC 4.1.2.15
   D-Erythrose 4-phosphate + H2O + Phosphoenolpyruvate → 2-Dehydro-3-deoxy-D-arabino-heptonate 7-phosphate + phosphate  (cytoplasm)
   Genes: unknown genes and HMPREF0660_RS05980

2. 3-dehydroquinate synthase, EC 4.2.3.4
   2-Dehydro-3-deoxy-D-arabino-heptonate 7-phosphate → 3-Dehydroquinate + phosphate  (cytoplasm)
   Genes: HMPREF0660_RS03100 or WP_004359398.1

3. 3-dehydroquinate dehydratase, irreversible, EC 4.2.1.10
   3-Dehydroquinate → 3-Dehydroshikimate + H2O  (cytoplasm)
   Genes: HMPREF0660_RS09970 or WP_004361054.1

4. shikimate dehydrogenase, EC 1.1.1.25
   3-Dehydroshikimate + H+ + NADPH ⇌ NADP+ + Shikimate  (cytoplasm)
   Genes: HMPREF0660_RS04820 or WP_004359863.1

5. shikimate kinase, EC 2.7.1.71
   ATP + Shikimate → ADP + H+ + Shikimate 5-phosphate  (cytoplasm)
   Genes: 575612.3.282_1.peg

6. 3-phosphoshikimate 1-carboxyvinyltransferase, EC 2.5.1.19
   Phosphoenolpyruvate + Shikimate 5-phosphate ⇌ 5-O-(1-Carboxyvinyl)-3-phosphoshikimate + phosphate  (cytoplasm)
   Genes: 575612.3.1452_6.peg

7. chorismate synthase, EC 4.2.3.5
   5-O-(1-Carboxyvinyl)-3-phosphoshikimate → chorismate + phosphate  (cytoplasm)
   Genes: 575612.3.1161_9.peg

8. chorismate mutase, EC 5.4.99.5
   chorismate → Prephenate  (cytoplasm)
   Genes: 575612.3.1155.peg

9. L-arogenate:2-oxoglutarate aminotransferase, EC 2.6.1.57
   L-Arogenate + Oxaloacetate ⇌ L-aspartate + Prephenate  (cytoplasm)
   Genes: 575612.3.1154_16_21.peg or 575612.3.1154_16_21.peg or 575612.3.1399_21.peg or 575612.3.849_21.peg or 575612.3.852_20.peg

10. 3,4-Dihydroxy-L-phenylalanine:2-oxoglutarate aminotransferase
   2 L-dopa + 2 2-Oxoglutarate ⇌ 2 3-(4-hydroxyphenyl)pyruvate + 2 L-glutamate + O2  (cytoplasm)
   Genes: WP_004359411.1

11. Phenylalanine Transaminase, EC 2.6.1.1, 2.6.1.42, 2.6.1.5, 2.6.1.57, 2.6.1.58, 2.6.1.9
   2-Oxoglutarate + L-phenylalanine ⇌ L-glutamate + keto-phenylpyruvate  (cytoplasm)
   Genes: 575612.3.1154_16_21.peg or 575612.3.1154_16_21.peg or 575612.3.1399_21.peg or 575612.3.849_21.peg or 575612.3.852_20.peg

12. L-Phenylalanine ammonia-lyase
   L-phenylalanine ⇌ trans-Cinnamate + Ammonium  (cytoplasm)
   Genes: WP_004359848.1 or HMPREF0660_RS04785